A KEGG organism pathway
Organism: Micromonospora craniellae (Prokaryotes > Bacteria > Actinomycetota > Micromonospora)
Projected from a reference pathway through KEGG orthologs, so not all of it need apply to this organism.

Reaction sequence 1
Step 1: Ammonia => L-Glutamine. ATP + L-Glutamate + Ammonia <=> ADP + Orthophosphate + L-Glutamine (R00253, EC 6.3.1.2). Catalysed by glutamine synthetase: glnA (ID554_23245), glnA (ID554_23305).
Step 2: L-Glutamine => Carbamoyl phosphate. 2 ATP + L-Glutamine + HCO3- + H2O <=> 2 ADP + Orthophosphate + L-Glutamate + Carbamoyl phosphate (R00575, EC 6.3.5.5). Catalysed by carbamoyl-phosphate synthase large subunit: carB (ID554_02090); carbamoyl-phosphate synthase small subunit: carA (ID554_02095).
Step 3: Carbamoyl phosphate => L-Citrulline. Carbamoyl phosphate + L-Ornithine <=> Orthophosphate + L-Citrulline (R01398, EC 2.1.3.3). Catalysed by ornithine carbamoyltransferase: argF (ID554_01870).
Step 4: L-Citrulline => N-(L-Arginino)succinate. ATP + L-Citrulline + L-Aspartate <=> AMP + Diphosphate + N-(L-Arginino)succinate (R01954, EC 6.3.4.5). Catalysed by argininosuccinate synthase: argG (ID554_01125), ID554_12100.
Step 5: N-(L-Arginino)succinate => L-Arginine. N-(L-Arginino)succinate <=> Fumarate + L-Arginine (R01086, EC 4.3.2.1). Catalysed by argininosuccinate lyase: argH (ID554_01860), ID554_29785.
Step 6: L-Arginine => CO2 + Ammonia. L-Arginine + 2 H2O <=> L-Ornithine + CO2 + 2 Ammonia (R13308, EC 3.5.3.27). Catalysed by arginine dihydrolase: ID554_20460, ID554_13450.

Reaction sequence 2
Step 1: L-Glutamate => N-Acetyl-L-glutamate. Acetyl-CoA + L-Glutamate <=> CoA + N-Acetyl-L-glutamate (R00259, EC 2.3.1.1). Catalysed by amino-acid N-acetyltransferase: ID554_08355; glutamate N-acetyltransferase / amino-acid N-acetyltransferase: argJ (ID554_01885); N-acetylglutamate synthase: ID554_19970.
Step 2: N-Acetyl-L-glutamate => N-Acetyl-L-glutamate 5-phosphate. ATP + N-Acetyl-L-glutamate <=> ADP + N-Acetyl-L-glutamate 5-phosphate (R02649, EC 2.7.2.8). Catalysed by acetylglutamate kinase: argB (ID554_01880).
Step 3: N-Acetyl-L-glutamate 5-phosphate => N-Acetyl-L-glutamate 5-semialdehyde. N-Acetyl-L-glutamate 5-semialdehyde + Orthophosphate + NADP+ <=> N-Acetyl-L-glutamate 5-phosphate + NADPH + H+ (R03443, EC 1.2.1.38). Catalysed by N-acetyl-gamma-glutamyl-phosphate reductase: ID554_01890.
Step 4: N-Acetyl-L-glutamate 5-semialdehyde => N-Acetylornithine. N-Acetylornithine + 2-Oxoglutarate <=> N-Acetyl-L-glutamate 5-semialdehyde + L-Glutamate (R02283, EC 2.6.1.11). Catalysed by acetylornithine/N-succinyldiaminopimelate aminotransferase: ID554_01875.
Step 5: N-Acetylornithine <=> L-Ornithine. N-Acetylornithine + L-Glutamate <=> L-Ornithine + N-Acetyl-L-glutamate (R02282, EC 2.3.1.35). Catalysed by glutamate N-acetyltransferase / amino-acid N-acetyltransferase: argJ.

Further reactions
- L-Glutamate <=> Ammonia. L-Glutamate + NAD+ + H2O <=> 2-Oxoglutarate + Ammonia + NADH + H+ (R00243, EC 1.4.1.2). Catalysed by glutamate dehydrogenase: ID554_20925.
- L-Glutamate <=> Ammonia. L-Glutamate + NADP+ + H2O <=> 2-Oxoglutarate + Ammonia + NADPH + H+ (R00248, EC 1.4.1.4). Catalysed by glutamate dehydrogenase (NADP+): gdhA (ID554_01325).
- L-Arginine <=> L-Citrulline. L-Arginine + H2O <=> L-Citrulline + Ammonia (R00552, EC 3.5.3.6). Catalysed by arginine deiminase: ID554_13380.
- L-Glutamine => Ammonia. L-Glutamine + H2O <=> L-Glutamate + Ammonia (R00256, EC 3.5.1.2, 6.3.5.5). Catalysed by carbamoyl-phosphate synthase large subunit: carB; carbamoyl-phosphate synthase small subunit: carA; phosphoribosylformylglycinamidine synthase subunit PurQ / glutaminase: purQ (ID554_14725).

Name of this pathway: Arginine biosynthesis - Micromonospora craniellae
KEGG pathway mcra00220
Class: Metabolism > Amino acid metabolism

Modules complete in this genome
- Ornithine biosynthesis, glutamate => ornithine (M00028)
- Arginine biosynthesis, ornithine => arginine (M00844)
- Ornithine-ammonia cycle (M00978)
